Organism: Melioribacter roseus P3M-2. Proteins placed by automatic annotation (unreviewed entries).

Sub-pathway: L-seryl-tRNA(Sec) from L-serine and tRNA(Sec)
Step 1 of 1: serine--tRNA ligase (EC 6.1.1.11). Genes: serS (MROS_1552, I6ZRV2)
  tRNA(Sec) + L-serine + ATP = L-seryl-tRNA(Sec) + AMP + diphosphate + H(+) [RHEA:42580]
  tRNA(Ser) + L-serine + ATP = L-seryl-tRNA(Ser) + AMP + diphosphate + H(+) [RHEA:12292]

Pathway: selenocysteinyl-tRNA(Sec) biosynthesis (aminoacyl-trna biosynthesis) in Melioribacter roseus P3M-2.
